Organism: Ascoidea rubescens DSM 1968. Proteins placed by automatic annotation (unreviewed entries).

Sub-pathway: chorismate from D-erythrose 4-phosphate and phosphoenolpyruvate
Step 6 of 7: 3-phosphoshikimate 1-carboxyvinyltransferase (EC 2.5.1.19); 3-dehydroquinate synthase (EC 4.2.3.4); 3-dehydroquinate dehydratase (EC 4.2.1.10); shikimate dehydrogenase (NADP(+)) (EC 1.1.1.25); shikimate kinase (EC 2.7.1.71). Genes: ASCRUDRAFT_96340 (A0A1D2VPL4)
  3-phosphoshikimate + phosphoenolpyruvate = 5-O-(1-carboxyvinyl)-3-phosphoshikimate + phosphate [RHEA:21256]
  7-phospho-2-dehydro-3-deoxy-D-arabino-heptonate = 3-dehydroquinate + phosphate [RHEA:21968]
  3-dehydroquinate = 3-dehydroshikimate + H2O [RHEA:21096]
  shikimate + NADP(+) = 3-dehydroshikimate + NADPH + H(+) [RHEA:17737]
  shikimate + ATP = 3-phosphoshikimate + ADP + H(+) [RHEA:13121]
Step 7 of 7: chorismate synthase (EC 4.2.3.5). Genes: ASCRUDRAFT_77832 (A0A1D2VAE9)
  5-O-(1-carboxyvinyl)-3-phosphoshikimate = chorismate + phosphate [RHEA:21020]

Pathway: chorismate biosynthesis (metabolic intermediate biosynthesis) in Ascoidea rubescens DSM 1968.
